Organism: Opitutae bacterium ISCC 51, genome GCA_014529665.2 (Verrucomicrobiota); 8 of 12 orthologous groups of one pathway present.

- RlmJ, 23S rRNA A2030 N6-methylase RlmJ (COG2961; EC 2.1.1.266): F7C95_15065 (QXD23234.1, 278 aa)
- RlmK, 23S rRNA G2069 N7-methylase RlmK or C1962 C5-methylase RlmI (COG1092; EC 2.1.1.264): F7C95_18465 (QXD23874.1, 382 aa)
- RlmL, 23S rRNA G2445 N2-methylase RlmL (COG0116; EC 2.1.1.173): F7C95_07105 (QXD25656.1, 388 aa)
- RlmM, 23S rRNA C2498 (ribose-2'-O)-methylase RlmM (COG2933; EC 2.1.1.186): F7C95_09820 (QXD26146.1, 345 aa)
- RlmN, 23S rRNA A2503 and tRNA A37 adenine C2-methylase RlmN (COG0820; EC 2.1.1.192): F7C95_13155 (QXD22883.1, 376 aa)
- RlhA, 23S rRNA C2501 and tRNA U34 5'-hydroxylation protein RlhA/YrrN/YrrO (COG0826): F7C95_06745 (QXD25586.1, 416 aa)
- RluA, 23S rRNA- or tRNA-specific pseudouridine synthase RluA (COG0564; EC 5.4.99.28;EC 5.4.99.29): F7C95_01615 (QXD24630.1, 241 aa), F7C95_05680 (QXD25386.1, 266 aa), F7C95_09100 (QXD26013.1, 215 aa), F7C95_10335 (QXD22362.1, 313 aa), F7C95_12510 (QXD22762.1, 260 aa), F7C95_16350 (QXD23478.1, 239 aa), F7C95_17885 (QXD23766.1, 265 aa)
- YhaM, 23S rRNA maturation 3'-5' exoribonuclease YhaM (COG3481): F7C95_10795 (QXD22444.1, 347 aa)
Not found in this genome: RlmE (COG0293), RlmF (COG3129), RlmH (COG1576), MrnC (COG1939)

Pathway or system: 23S rRNA modification.
